Glycerophospholipid metabolism in Oryzomicrobium terrae

Class: Membrane lipid metabolism. Proteins placed by automatic annotation (unreviewed entries).

Member: glycerol-3-phosphate dehydrogenase [NAD(P)(+)] (EC 1.1.1.94); glycerol-3-phosphate dehydrogenase (NAD(+)) (EC 1.1.1.8). Genes: gpsA (OTERR_05010, A0A5C1E6P2)
  sn-glycerol 3-phosphate + NAD(+) = dihydroxyacetone phosphate + NADH + H(+) [RHEA:11092]
  sn-glycerol 3-phosphate + NADP(+) = dihydroxyacetone phosphate + NADPH + H(+) [RHEA:11096]
